Lipoprotein biosynthesis (N-acyl transfer) in Bartonella ancashensis

Class: Protein modification. Proteins placed by automatic annotation (unreviewed entries).

Member: apolipoprotein N-acyltransferase (EC 2.3.1.269). Genes: lnt (PU02_0588, A0A0M4LJD2)
  N-terminal S-1,2-diacyl-sn-glyceryl-L-cysteinyl-[lipoprotein] + a glycerophospholipid = N-acyl-S-1,2-diacyl-sn-glyceryl-L-cysteinyl-[lipoprotein] + a 2-acyl-sn-glycero-3-phospholipid + H(+) [RHEA:48228]
